Organism: Amantichitinum ursilacus. Proteins placed by automatic annotation (unreviewed entries).

Member: phosphatidylglycerol--prolipoprotein diacylglyceryl transferase (EC 2.5.1.145). Genes: lgt (WG78_15315, A0A0N0XJK0)
  L-cysteinyl-[prolipoprotein] + a 1,2-diacyl-sn-glycero-3-phospho-(1'-sn-glycerol) = an S-1,2-diacyl-sn-glyceryl-L-cysteinyl-[prolipoprotein] + sn-glycerol 1-phosphate + H(+) [RHEA:56712]

Pathway: lipoprotein biosynthesis (diacylglyceryl transfer) (protein modification) in Amantichitinum ursilacus.
